A KEGG organism pathway
Organism: Melaminivora suipulveris (Prokaryotes > Bacteria > Betaproteobacteria > Melaminivora)
The steps and any description are KEGG's general ones. This genome's genes are matched to them by orthology.

Reaction sequence 1 (genes listed for only part of it)
Step 1: Phenylacetic acid => Phenylacetyl-CoA. ATP + Phenylacetic acid + CoA <=> AMP + Diphosphate + Phenylacetyl-CoA (R02539, EC 6.2.1.30). Catalysed by phenylacetate-CoA ligase: paaF (C6568_07250).
Step 2: Phenylacetyl-CoA => 2-(1,2-Epoxy-1,2-dihydrophenyl)acetyl-CoA. Phenylacetyl-CoA + Oxygen + NADPH + H+ <=> 2-(1,2-Epoxy-1,2-dihydrophenyl)acetyl-CoA + H2O + NADP+ (R09838, EC 1.14.13.149). Catalysed by ring-1,2-phenylacetyl-CoA epoxidase subunit PaaA: C6568_07265; ring-1,2-phenylacetyl-CoA epoxidase subunit PaaB: C6568_07270; ring-1,2-phenylacetyl-CoA epoxidase subunit PaaC: paaI (C6568_07275); ring-1,2-phenylacetyl-CoA epoxidase subunit PaaD: paaJ (C6568_07280); ring-1,2-phenylacetyl-CoA epoxidase subunit PaaE: paaK (C6568_07285).
Step 3: 2-(1,2-Epoxy-1,2-dihydrophenyl)acetyl-CoA <=> 2-Oxepin-2(3H)-ylideneacetyl-CoA (R09837, EC 5.3.3.18). Catalysed by 2-(1,2-epoxy-1,2-dihydrophenyl)acetyl-CoA isomerase: C6568_07240, C6568_08935, C6568_08390.
Step 4: 2-Oxepin-2(3H)-ylideneacetyl-CoA => 3-Oxo-5,6-dehydrosuberyl-CoA semialdehyde. Reaction R09836. No gene is listed for this step.
Step 5: 3-Oxo-5,6-dehydrosuberyl-CoA semialdehyde => 3-Oxo-5,6-dehydrosuberyl-CoA. Reaction R09820. No gene is listed for this step.
Step 6: 3-Oxo-5,6-dehydrosuberyl-CoA => 5-Carboxy-2-pentenoyl-CoA. 3-Oxo-5,6-dehydrosuberyl-CoA + CoA <=> 5-Carboxy-2-pentenoyl-CoA + Acetyl-CoA (R09839, EC 2.3.1.223). Catalysed by 2-(1,2-epoxy-1,2-dihydrophenyl)acetyl-CoA isomerase: C6568_07240, C6568_08935, C6568_08390.
Step 7: 5-Carboxy-2-pentenoyl-CoA => (3S)-3-Hydroxyadipyl-CoA. 5-Carboxy-2-pentenoyl-CoA + H2O <=> (3S)-3-Hydroxyadipyl-CoA (R06942, EC 4.2.1.17). Catalysed by enoyl-CoA hydratase: C6568_12030.
Step 8: (3S)-3-Hydroxyadipyl-CoA => 3-Oxoadipyl-CoA. (3S)-3-Hydroxyadipyl-CoA + NAD+ <=> 3-Oxoadipyl-CoA + NADH + H+ (R06941, EC 1.1.1.157). Catalysed by 3-hydroxybutyryl-CoA dehydrogenase: C6568_06350.
Step 9: 3-Oxoadipyl-CoA => Succinyl-CoA. Reaction R00829. No gene is listed for this step.

Further reactions
- trans-3-Hydroxycinnamate => trans-2,3-Dihydroxycinnamate. trans-3-Hydroxycinnamate + Oxygen + NADH + H+ <=> trans-2,3-Dihydroxycinnamate + H2O + NAD+ (R06787, EC 1.14.13.127). Catalysed by 3-(3-hydroxy-phenyl)propionate hydroxylase: C6568_02005.
- 2-Hydroxy-2,4-pentadienoate => 4-Hydroxy-2-oxopentanoate. 2-Hydroxy-2,4-pentadienoate + H2O <=> 4-Hydroxy-2-oxopentanoate (R02601, EC 4.2.1.80). Catalysed by 2-keto-4-pentenoate hydratase: C6568_00010.
- 3-(3-Hydroxyphenyl)propanoic acid => 3-(2,3-Dihydroxyphenyl)propanoate. 3-(3-Hydroxyphenyl)propanoic acid + Oxygen + NADH + H+ <=> 3-(2,3-Dihydroxyphenyl)propanoate + H2O + NAD+ (R06786, EC 1.14.13.127). Catalysed by 3-(3-hydroxy-phenyl)propionate hydroxylase: C6568_02005.
- Phenylacetyl-CoA => Phenylacetic acid. Phenylacetyl-CoA + H2O <=> Phenylacetic acid + CoA (R09840, EC 3.1.2.-). Catalysed by acyl-CoA thioesterase: paaD (C6568_07245).
- Phenylpyruvate <=> L-Phenylalanine. L-Phenylalanine + 2-Oxoglutarate <=> Phenylpyruvate + L-Glutamate (R00694, EC 2.6.1.57, 2.6.1.9). Catalysed by histidinol-phosphate aminotransferase: C6568_04245, C6568_00495; aromatic-amino-acid transaminase: C6568_17275.
- D-Phenylalanine => Phenylpyruvate. D-Phenylalanine + H2O + Quinone <=> Phenylpyruvate + Ammonia + Hydroquinone (R01374, EC 1.4.5.1). Catalysed by D-amino-acid dehydrogenase: C6568_06150, C6568_17595, C6568_10005.
- Phenylpyruvate => 2-Hydroxyphenylacetate. Phenylpyruvate + Oxygen <=> 2-Hydroxyphenylacetate + CO2 (R01372, EC 1.13.11.27). Catalysed by 4-hydroxyphenylpyruvate dioxygenase: hppD (C6568_06035).
- Phenethylamine <=> Phenylacetaldehyde. Phenethylamine + Oxygen + H2O <=> Phenylacetaldehyde + Ammonia + Hydrogen peroxide (R02613, EC 1.4.3.4). Catalysed by monoamine oxidase: C6568_15135.
- L-Phenylalanine => L-Tyrosine. Tetrahydrobiopterin + L-Phenylalanine + Oxygen <=> Dihydrobiopterin + L-Tyrosine + H2O (R01795, EC 1.14.16.1). Catalysed by phenylalanine-4-hydroxylase: C6568_06045.

The pathway described above: Phenylalanine metabolism - Melaminivora suipulveris
KEGG pathway mela00360
Class: Metabolism > Amino acid metabolism
